Pathway: Dopaminergic synapse - Myotis lucifugus (little brown bat)
KEGG pathway mlf04728
Organism: Myotis lucifugus (little brown bat) (Eukaryotes > Animals > Mammals > Chiroptera)
Projected from a reference pathway through KEGG orthologs, so not all of it need apply to this organism.
Class: Organismal Systems > Nervous system

Dopamine (DA) is an important and prototypical slow neurotransmitter in the mammalian brain, where it controls a variety of functions including locomotor activity, motivation and reward, learning and memory, and endocrine regulation. Once released from presynaptic axonal terminals, DA interacts with at least five receptor subtypes in the central nervous system (CNS), which have been divided into two groups: the D1-like receptors (D1Rs), comprising D1 and D5 receptors, both positively coupled to adenylyl cyclase and cAMP production, and the D2-like receptors (D2Rs), comprising D2, D3, and D4 receptors, whose activation results in inhibition of adenylyl cyclase and suppression of cAMP production. In addition, D1Rs and D2Rs modulate intracellular Ca2+ levels and a number of Ca2+ -dependent intracellular signaling processes. Through diverse cAMP- and Ca2+-dependent and - independent mechanisms, DA influences neuronal activity, synaptic plasticity, and behavior. Presynaptically localized D2Rs regulate synthesis and release of DA as the main autoreceptor of the dopaminergic system.

## Interactions and regulation (reference wiring, genes placed by orthology)
- Key: -> activation, -| inhibition, => induced expression, =| repressed expression, --- binding, -+- dissociation, ..> indirect effect, -/- lost interaction, ... state change.
- Dopamine -> DRD2; DRD1; 102423058 [DRD5]; DRD3
- 102423058 [DRD5] -> GNAQ; GNAS/GNAL/102433989 [GNAS]
- GNAS/GNAL/102433989 [GNAS] -> ADCY5
- ADCY5 -> 3',5'-Cyclic AMP
- 3',5'-Cyclic AMP -> PRKACA/PRKACB
- PRKACA/PRKACB -> CREB1 group (CREB1, ATF2, ATF4, CREB3L1, CREB3L3, CREB3, CREB3L2, CREB3L4, CREB5, ATF6B); PPP1R1B; CACNA1C/CACNA1D; GRIN2A/GRIN2B; GRIA1 group (GRIA1, GRIA2, GRIA3, GRIA4) (phosphorylation)
- PRKACA/PRKACB -> MAPK14 group (MAPK14, MAPK9, MAPK8, MAPK10, 102438914 [P38]) (indirect effect)
- PRKACA/PRKACB -| 102416922 [SCN1A] (phosphorylation)
- MAPK14 group -> FOS
- PPP1R1B -| PPP1CC group (PPP1CC, PPP1CA, PPP1CB, 102436383 [PPP1C])
- PPP1CC group -| CACNA1C/CACNA1D; GRIN2A/GRIN2B; GRIA1 group (dephosphorylation)
- GNAQ -> PLCB1 group (PLCB1, PLCB2, PLCB3, PLCB4, 102432706 [PLCB])
- PLCB1 group -> D-myo-Inositol 1,4,5-trisphosphate; Diacylglycerol
- D-myo-Inositol 1,4,5-trisphosphate -> ITPR2/ITPR3
- Diacylglycerol -> PRKCA/PRKCB/102419083 [PRKCG]
- PRKCA/PRKCB/102419083 [PRKCG] -> FOS
- DRD1 -> GNAQ; GNAS/GNAL/102433989 [GNAS]
- DRD2 -> SLC6A3
- DRD2 -> GNAI2 group (GNAI2, GNAI3, GNB1, GNB2, GNB3, GNB4, GNB5, GNG2, GNG5, GNG7, GNG12, GNG14, GNG13, GNGT2, 102429580 [GNAI], 102438598 [GNAO], 102422498 [GNG10], 106697041 [GNG10], 102432910 [GNG11], 102432692 [GNGT1]); the complex of ARRB2/ARRB1 + PPP2CB group (PPP2CB, PPP2CA, PPP2R1B, PPP2R1A, PPP2R2D, PPP2R2A, PPP2R2B, PPP2R3C, PPP2R3A, PPP2R5D, PPP2R5C, PPP2R5A, PPP2R5E, PPP2R5B, 102423271 [PPP2R2], 102440385 [PPP2R2])
- GNAI2 group -> KCNJ3 group (KCNJ3, KCNJ6, KCNJ9, KCNJ5); PLCB1 group
- GNAI2 group -| CACNA1A; 102416922 [SCN1A]; ADCY5
- DRD3 -> GNAI2 group
- Calcium cation -> CALML4 group (CALML4, CALM2, CALM1, 102417912 [CALM], 102419493 [CALM], 102419808 [CALM], 102440407 [CALM], 102443136 [CALM]); PRKCA/PRKCB/102419083 [PRKCG]; CREB1 group
- CALML4 group -> PPP3CC/PPP3CA/PPP3CB; CAMK2G/CAMK2A/102428043 [CAMK2]
- PPP3CC/PPP3CA/PPP3CB -| PPP1R1B; CACNA1C/CACNA1D (dephosphorylation)
- PPP2CB group -| AKT3/AKT2/102443279 [AKT] (dephosphorylation)
- AKT3/AKT2/102443279 [AKT] -| GSK3A/GSK3B (phosphorylation)
- GSK3A/GSK3B -| GRIN2A/GRIN2B; the complex of KIF5B/KIF5C/KIF5A + GRIA1 group (indirect effect)
- GSK3A/GSK3B -> the complex of CLOCK + BMAL1 (indirect effect)

## Genes
- MAOA (102429402): LOW QUALITY PROTEIN: amine oxidase [flavin-containing] A [K00274; EC 1.4.3.4]
- MAOB (102429703): amine oxidase [flavin-containing] B [K00274; EC 1.4.3.4]
- COMT (102428822): catechol O-methyltransferase [K00545; EC 2.1.1.6]
- 106698113: transmembrane O-methyltransferase [K00545; EC 2.1.1.6]
- DDC (102441909): aromatic-L-amino-acid decarboxylase [K01593; EC 4.1.1.28, 4.1.1.105]
- 102417912: calmodulin-A-like isoform X1 [K02183]
- 102419493: calmodulin-like protein 3 [K02183]
- 102419808: calmodulin-like protein 5 [K02183]
- CALML4 (102426645): LOW QUALITY PROTEIN: calmodulin-like protein 4 [K02183]
- CALM2 (102430787): calmodulin-2 isoform X1 [K02183]
- CALM1 (102434863): calmodulin-1 [K02183]
- 102440407: calmodulin-like [K02183]
- 102443136: calmodulin-like [K02183]
- CLOCK (102440615): circadian locomoter output cycles protein kaput isoform X5 [K02223; EC 2.3.1.48]
- BMAL1 (102429587): aryl hydrocarbon receptor nuclear translocator-like protein 1 [K02296]
- PRKCA (102438932): protein kinase C alpha type isoform X2 [K02677; EC 2.7.11.13]
- GSK3B (102428794): glycogen synthase kinase-3 beta isoform X13 [K03083; EC 2.7.11.26]
- PPP2R1B (102421388): serine/threonine-protein phosphatase 2A 65 kDa regulatory subunit A beta isoform [K03456]
- PPP2R1A (102442817): serine/threonine-protein phosphatase 2A 65 kDa regulatory subunit A alpha isoform [K03456]
- DRD1 (102427259): D(1A) dopamine receptor [K04144]
- DRD2 (102432445): D(2) dopamine receptor isoform X1 [K04145]
- DRD3 (102417311): dopamine receptor D3 [K04146]
- CACNA1A (102423622): LOW QUALITY PROTEIN: voltage-dependent P/Q-type calcium channel subunit alpha-1A [K04344]
- PRKACA (102417960): LOW QUALITY PROTEIN: cAMP-dependent protein kinase catalytic subunit alpha [K04345; EC 2.7.11.11]
- PRKACB (102437773): cAMP-dependent protein kinase catalytic subunit beta isoform X1 [K04345; EC 2.7.11.11]
- GNG12 (102428066): guanine nucleotide-binding protein G(I)/G(S)/G(O) subunit gamma-12 [K04347]
- GNG14 (102432599): putative guanine nucleotide-binding protein G(I)/G(S)/G(O) subunit gamma-14 [K04347]
- PPP3CC (102421207): serine/threonine-protein phosphatase 2B catalytic subunit gamma isoform isoform X1 [K04348; EC 3.1.3.16]
- PPP3CA (102434410): serine/threonine-protein phosphatase 2B catalytic subunit alpha isoform isoform X1 [K04348; EC 3.1.3.16]
- PPP3CB (102441003): serine/threonine-protein phosphatase 2B catalytic subunit beta isoform isoform X1 [K04348; EC 3.1.3.16]
- PPP2R2D (102422214): serine/threonine-protein phosphatase 2A 55 kDa regulatory subunit B delta isoform isoform X1 [K04354]
- 102423271: serine\/threonine-protein phosphatase 2A 55 kDa regulatory subunit B beta isoform [K04354]
- PPP2R2A (102431175): serine/threonine-protein phosphatase 2A 55 kDa regulatory subunit B alpha isoform isoform X1 [K04354]
- PPP2R2B (102437363): serine/threonine-protein phosphatase 2A 55 kDa regulatory subunit B beta isoform [K04354]
- 102440385: serine\/threonine-protein phosphatase 2A 55 kDa regulatory subunit B gamma isoform-like [K04354]
- ATF4 (102429560): cyclic AMP-dependent transcription factor ATF-4 [K04374]
- FOS (102417433): proto-oncogene c-Fos [K04379]
- PPP2CB (102430803): serine/threonine-protein phosphatase 2A catalytic subunit beta isoform isoform X1 [K04382; EC 3.1.3.16]
- PPP2CA (102432188): serine/threonine-protein phosphatase 2A catalytic subunit alpha isoform [K04382; EC 3.1.3.16]
- ARRB2 (102420709): beta-arrestin-2 isoform X2 [K04439]
- ARRB1 (102429952): beta-arrestin-1 isoform X1 [K04439]
- MAPK9 (102418507): mitogen-activated protein kinase 9 isoform X1 [K04440; EC 2.7.11.24]
- MAPK8 (102430582): mitogen-activated protein kinase 8 isoform X1 [K04440; EC 2.7.11.24]
- MAPK10 (102437455): mitogen-activated protein kinase 10 isoform X1 [K04440; EC 2.7.11.24]
- MAPK14 (102437934): mitogen-activated protein kinase 14 isoform X1 [K04441; EC 2.7.11.24]
- 102438914: mitogen-activated protein kinase 12 [K04441; EC 2.7.11.24]
- ATF2 (102418405): cyclic AMP-dependent transcription factor ATF-2 isoform X1 [K04450]
- AKT3 (102439923): RAC-gamma serine/threonine-protein kinase isoform X1 [K04456; EC 2.7.11.1]
- AKT2 (102443221): RAC-beta serine/threonine-protein kinase [K04456; EC 2.7.11.1]
- 102443279: leukocyte immunoglobulin-like receptor subfamily A member 6 [K04456; EC 2.7.11.1]
- CAMK2G (102427134): calcium/calmodulin-dependent protein kinase type II subunit gamma isoform X5 [K04515; EC 2.7.11.17]
- 102428043: LOW QUALITY PROTEIN: calcium/calmodulin-dependent protein kinase type II subunit delta-like [K04515; EC 2.7.11.17]
- CAMK2A (102440347): calcium/calmodulin-dependent protein kinase type II subunit alpha isoform X1 [K04515; EC 2.7.11.17]
- 102438598: guanine nucleotide-binding protein G(o) subunit alpha-like [K04534]
- GNB1 (102420431): guanine nucleotide-binding protein G(I)/G(S)/G(T) subunit beta-1 [K04536]
- GNB2 (102420482): guanine nucleotide-binding protein G(I)/G(S)/G(T) subunit beta-2 [K04537]
- GNB4 (102431535): guanine nucleotide-binding protein subunit beta-4 isoform X1 [K04538]
- GNB5 (102420203): guanine nucleotide-binding protein subunit beta-5 [K04539]
- GNG5 (102442437): guanine nucleotide-binding protein G(I)/G(S)/G(O) subunit gamma-5 [K04542]
- GNG7 (102428001): guanine nucleotide-binding protein G(I)/G(S)/G(O) subunit gamma-7 [K04543]
- 102422498: guanine nucleotide-binding protein G(I)/G(S)/G(O) subunit gamma-10 [K04545]
- 106697041: guanine nucleotide-binding protein G(I)/G(S)/G(O) subunit gamma-10 [K04545]
- 102432910: guanine nucleotide-binding protein G(I)/G(S)/G(O) subunit gamma-11 [K04546]
- GNG13 (102431853): guanine nucleotide-binding protein G(I)/G(S)/G(O) subunit gamma-13 [K04547]
- 102432692: guanine nucleotide-binding protein G(T) subunit gamma-T1 [K04548]
- GNGT2 (102420164): guanine nucleotide-binding protein G(I)/G(S)/G(O) subunit gamma-T2 [K04549]
- GNAI2 (102427230): guanine nucleotide-binding protein G(i) subunit alpha-2 [K04630]
- 102429580: guanine nucleotide-binding protein G(i) subunit alpha-1 [K04630]
- GNAI3 (102431273): guanine nucleotide-binding protein G(k) subunit alpha [K04630]
- GNAS (102428502): guanine nucleotide-binding protein G(s) subunit alpha isoforms short isoform X11 [K04632]
- 102433989: neuroendocrine secretory protein 55-like [K04632]
- GNAL (102428060): guanine nucleotide-binding protein G(olf) subunit alpha [K04633]
- GNAQ (102424688): guanine nucleotide-binding protein G(q) subunit alpha [K04634]
- 102416922: sodium channel protein type 1 subunit alpha isoform X1 [K04833]
- CACNA1C (102424719): voltage-dependent L-type calcium channel subunit alpha-1C isoform X1 [K04850]
- CACNA1D (102420982): LOW QUALITY PROTEIN: voltage-dependent L-type calcium channel subunit alpha-1D [K04851]
- ITPR2 (102422734): inositol 1,4,5-trisphosphate receptor type 2 isoform X1 [K04959]
- ITPR3 (102442861): LOW QUALITY PROTEIN: inositol 1,4,5-trisphosphate receptor type 3 [K04960]
- KCNJ3 (102440506): G protein-activated inward rectifier potassium channel 1 isoform X1 [K04997]
- KCNJ5 (102438655): G protein-activated inward rectifier potassium channel 4 [K04999]
- KCNJ6 (102416814): G protein-activated inward rectifier potassium channel 2 [K05000]
- KCNJ9 (102441029): G protein-activated inward rectifier potassium channel 3 [K05002]
- SLC6A3 (102424965): sodium-dependent dopamine transporter [K05036]
- GRIA1 (102421761): glutamate receptor 1 isoform X1 [K05197]
- GRIA2 (102441353): glutamate receptor 2 isoform X3 [K05198]
- GRIA3 (102438664): glutamate receptor 3 isoform X1 [K05199]
- GRIA4 (102426637): glutamate receptor 4 isoform X1 [K05200]
- GRIN2A (102436175): glutamate receptor ionotropic, NMDA 2A isoform X1 [K05209]
- GRIN2B (102433108): glutamate receptor ionotropic, NMDA 2B [K05210]
- 102423058: dopamine receptor D5 [K05840]
- PLCB1 (102429686): 1-phosphatidylinositol 4,5-bisphosphate phosphodiesterase beta-1 [K05858; EC 3.1.4.11]
- PLCB2 (102432440): LOW QUALITY PROTEIN: 1-phosphatidylinositol 4,5-bisphosphate phosphodiesterase beta-2 [K05858; EC 3.1.4.11]
- 102432706: 1-phosphatidylinositol 4,5-bisphosphate phosphodiesterase beta-1 [K05858; EC 3.1.4.11]
- PLCB3 (102438291): 1-phosphatidylinositol 4,5-bisphosphate phosphodiesterase beta-3 [K05858; EC 3.1.4.11]
- PLCB4 (102441813): 1-phosphatidylinositol 4,5-bisphosphate phosphodiesterase beta-4 isoform X2 [K05858; EC 3.1.4.11]
- CREB1 (102428529): cyclic AMP-responsive element-binding protein 1 isoform X1 [K05870]
- PPP1CC (102417633): serine/threonine-protein phosphatase PP1-gamma catalytic subunit [K06269; EC 3.1.3.16]
- PPP1CA (102429857): serine/threonine-protein phosphatase PP1-alpha catalytic subunit isoform X2 [K06269; EC 3.1.3.16]
- 102436383: serine/threonine-protein phosphatase PP1-gamma catalytic subunit [K06269; EC 3.1.3.16]
- PPP1CB (102437203): serine/threonine-protein phosphatase PP1-beta catalytic subunit [K06269; EC 3.1.3.16]
- GNB3 (102428334): guanine nucleotide-binding protein G(I)/G(S)/G(T) subunit beta-3 [K07825]
- GNG2 (102441805): guanine nucleotide-binding protein G(I)/G(S)/G(O) subunit gamma-2 [K07826]
- ADCY5 (102425254): LOW QUALITY PROTEIN: adenylate cyclase type 5 [K08045; EC 4.6.1.1]
- SLC18A1 (102438871): chromaffin granule amine transporter [K08155]
- SLC18A2 (102438995): synaptic vesicular amine transporter isoform X1 [K08155]
- GSK3A (102422738): glycogen synthase kinase-3 alpha [K08822; EC 2.7.11.26]
- CREB5 (102439961): cyclic AMP-responsive element-binding protein 5 isoform X1 [K09047]
- CREB3L1 (102416978): cyclic AMP-responsive element-binding protein 3-like protein 1 isoform X2 [K09048]
- CREB3L3 (102421849): cyclic AMP-responsive element-binding protein 3-like protein 3 isoform X1 [K09048]
- CREB3 (102427186): cyclic AMP-responsive element-binding protein 3 [K09048]
- CREB3L2 (102431250): cyclic AMP-responsive element-binding protein 3-like protein 2 [K09048]
- CREB3L4 (102443216): cyclic AMP-responsive element-binding protein 3-like protein 4 isoform X1 [K09048]
- ATF6B (102428756): cyclic AMP-dependent transcription factor ATF-6 beta [K09049]
- KIF5B (102436848): LOW QUALITY PROTEIN: kinesin-1 heavy chain [K10396; EC 5.6.1.3]
- KIF5C (102437778): kinesin heavy chain [K10396; EC 5.6.1.3]
- KIF5A (102437811): kinesin heavy chain isoform X1 [K10396; EC 5.6.1.3]
- PPP2R3C (102428034): serine/threonine-protein phosphatase 2A regulatory subunit B'' subunit gamma isoform X1 [K11583]
- PPP2R3A (102433629): serine/threonine-protein phosphatase 2A regulatory subunit B'' subunit alpha isoform X1 [K11583]
- PPP2R5D (102417642): serine/threonine-protein phosphatase 2A 56 kDa regulatory subunit delta isoform isoform X1 [K11584]
- PPP2R5C (102430062): serine/threonine-protein phosphatase 2A 56 kDa regulatory subunit gamma isoform isoform X5 [K11584]
- PPP2R5A (102432946): serine/threonine-protein phosphatase 2A 56 kDa regulatory subunit alpha isoform isoform X1 [K11584]
- PPP2R5E (102433480): serine/threonine-protein phosphatase 2A 56 kDa regulatory subunit epsilon isoform isoform X1 [K11584]
- PPP2R5B (102442935): serine/threonine-protein phosphatase 2A 56 kDa regulatory subunit beta isoform [K11584]
- PPP1R1B (102437833): protein phosphatase 1 regulatory subunit 1B [K15494]
- PRKCB (102428240): protein kinase C beta type [K19662; EC 2.7.11.13]
- 102419083: protein kinase C gamma type-like [K19663; EC 2.7.11.13]
